# Predicted complex BICDL2-DES-IDE-INA and others
Organism: Homo sapiens
Complex Portal accession: CPX-19875

Components:
BICDL2 (BICD family-like cargo adapter 2, UniProt A1A5D9)
SYNM (Synemin, UniProt O15061)
NEFL (Neurofilament light polypeptide, UniProt P07196)
NEFM (Neurofilament medium polypeptide, UniProt P07197)
VIM (Vimentin, UniProt P08670)
KRT7 (Keratin, type II cytoskeletal 7, UniProt P08729)
NEFH (Neurofilament heavy polypeptide, UniProt P12036)
IDE (Insulin-degrading enzyme, UniProt P14735)
DES (Desmin, UniProt P17661)
NES (Nestin, UniProt P48681)
INA (Alpha-internexin, UniProt Q16352)
SYNC (Syncoilin, UniProt Q9H7C4)

hu.MAP: huMAP3_10960.1
Evidence: machine learning method evidence used in automatic assertion (ECO:0008004)